Tetrahydrofolate biosynthesis in Roseibium hamelinense

Class: Cofactor biosynthesis. Proteins placed by automatic annotation (unreviewed entries).

Sub-pathway: 7,8-dihydrofolate from 2-amino-4-hydroxy-6-hydroxymethyl-7,8-dihydropteridine diphosphate and 4-aminobenzoate
Step 1 of 2: dihydropteroate synthase (EC 2.5.1.15). Genes: JM93_03724 (A0A562SL18)
  (7,8-dihydropterin-6-yl)methyl diphosphate + 4-aminobenzoate = 7,8-dihydropteroate + diphosphate [RHEA:19949]
Step 2 of 2: tetrahydrofolate synthase (EC 6.3.2.17). Genes: JM93_03358 (A0A562SNY7)
  (6S)-5,6,7,8-tetrahydrofolyl-(gamma-L-Glu)(n) + L-glutamate + ATP = (6S)-5,6,7,8-tetrahydrofolyl-(gamma-L-Glu)(n+1) + ADP + phosphate + H(+) [RHEA:10580]

Sub-pathway: 5,6,7,8-tetrahydrofolate from 7,8-dihydrofolate
Step 1 of 1: dihydrofolate reductase (EC 1.5.1.3). Genes: JM93_01217 (A0A562TAM9)
  (6S)-5,6,7,8-tetrahydrofolate + NADP(+) = 7,8-dihydrofolate + NADPH + H(+) [RHEA:15009]

Not placed at a step:
Other members. Genes: JM93_03481 (A0A562SNT0)
